EMBL GEMs Nocardiopsis halotolerans DSM 44410: 4 hydroxyphenylacetate catabolism
Organism: Nocardiopsis halotolerans DSM 44410
8 reactions and 4 genes.
The model file names no subsystems; reactions are grouped by the subsystem or pathway that their identifiers have in BiGG, VMH, KEGG or MetaCyc, so a group may be only a fragment of its pathway.

1. 4 hydroxyphenylacetate 3 monooxygenase FADH2, EC 1.14.14.9
   FADH2 + O2 + 4-Hydroxyphenylacetate → FAD + H2O + 3-4-Dihydroxyphenylacetate  (cytosol)
   Genes: WP_017569897.1

2. 3 4 dihydroxyphenylacetate 2 3 dioxygenase, EC 1.13.11.15
   O2 + 3-4-Dihydroxyphenylacetate → H+ + 2-Hydroxy-5-carboxymethylmuconate-Semialdehyde  (cytosol)

3. 4 carboxy 2 hydroxymuconate 6 semialdehyde dehydrogenase, EC 1.2.1.60
   H2O + NAD+ + 2-Hydroxy-5-carboxymethylmuconate-Semialdehyde → 2 H+ + NADH + 5-Carboxymethyl-2-hydroxymuconate  (cytosol)

4. 5 carboxymethyl 2 hydroxymuconate delta isomerase, EC 5.3.3.10
   5-Carboxymethyl-2-hydroxymuconate → 5-Carboxy-2-oxohept-3-enedioate  (cytosol)

5. 5 carboxy 2 oxohept 3 enedioate decarboxylation
   H+ + 5-Carboxy-2-oxohept-3-enedioate → CO2 + 2-Hydroxyhepta-2-4-dienedioate  (cytosol)
   Genes: WP_017570600.1

6. 2hh24dd hydratase
   H2O + 2-Hydroxyhepta-2-4-dienedioate → 4-Hydroxy-2-ketopimelate  (cytosol)

7. 4h2kpi Lyase, EC 4.1.2.52
   4-Hydroxy-2-ketopimelate → Pyruvate + Succinic semialdehyde  (cytosol)
   Genes: WP_017571377.1

8. 4 hydroxyphenylacetate 3 monooxygenase nadh, EC 1.14.14.9
   H+ + NADH + O2 + 4-Hydroxyphenylacetate → H2O + NAD+ + 3-4-Dihydroxyphenylacetate  (cytosol)
   Genes: WP_017569897.1 or WP_051064604.1

Genes: WP_017571377.1, WP_017569897.1, WP_051064604.1, WP_017570600.1